mRNA Capping

Organism: Dictyostelium discoideum
Source: Reactome R-DDI-72086; GO: 7-methylguanosine mRNA capping (GO:0006370)

Inferred computationally, by protein orthology, from the curated human pathway; names of forms and residue numbers follow that pathway's proteins.

PMID: 10395561, 3326038, 11909521, 11017188

Part of: Metabolism of RNA

Steps in order:

Reaction 1: RNA Polymerase II CTD (phosphorylated) binds to CE
Reaction: RNGTT (DDB_G0289199) + Pol II transcription complex with (ser5) phosphorylated CTD containing extruded transcript to +30 -> RNA Pol II with phosphorylated CTD: CE complex
Compartment: nucleoplasm
Where:
  Pol II transcription complex with (ser5) phosphorylated CTD containing extruded transcript to +30 = complex of RNA polymerase II (phosphorylated):TFIIF complex, TFIIH, template DNA:30 nt transcript hybrid
  RNA polymerase II (phosphorylated):TFIIF complex = complex of RNA Polymerase II holoenzyme complex (phosphorylated), TFIIF
  RNA Polymerase II holoenzyme complex (phosphorylated) = complex of POLR2K, POLR2B, POLR2H, POLR2L, POLR2C, POLR2J, POLR2F, p-S5(CTD)-POLR2A (polr2a), POLR2D, POLR2G, POLR2I (rpb9), POLR2E
  p-S5(CTD)-POLR2A (polr2a): with O-phospho-L-serine at 1843, O-phospho-L-serine at 1850, O-phospho-L-serine at 1857, O-phospho-L-serine at 1864, O-phospho-L-serine at 1871, O-phospho-L-serine at 1878, O-phospho-L-serine at 1892, O-phospho-L-serine at 1899, O-phospho-L-serine at 1906, O-phospho-L-serine at 1913, O-phospho-L-serine at 1920, O-phospho-L-serine at 1927, O-phospho-L-serine at 1934
  TFIIF = complex of GTF2F2, GTF2F1
  TFIIH = complex of GTF2H1, GTF2H2, GTF2H5, ERCC2 (repD), GTF2H4, CAK, GTF2H3, ERCC3 (repB)
  CAK = complex of CDK7, MNAT1, cycH
  RNA Pol II with phosphorylated CTD: CE complex = complex of RNA polymerase II (phosphorylated):TFIIF complex, RNGTT (DDB_G0289199), TFIIH, template DNA:30 nt transcript hybrid
PMID: 24354960
Follows, from another pathway: Phosphorylation (Ser5) of RNA pol II CTD (in RNA Pol II CTD phosphorylation and interaction with CE)
Leads to: step 2

Reaction 2: Activation of GT
Reaction: RNA Pol II with phosphorylated CTD: CE complex -> RNA Pol II with phosphorylated CTD: CE complex
Compartment: nucleoplasm
PMID: 24354960
Leads to: step 3

Reaction 3: SPT5 subunit of Pol II binds the RNA triphosphatase (RTP)
Reaction: RNMT (DDB_G0278479) + RNA Pol II with phosphorylated CTD: CE complex + phospho-spt5 -> CE:Pol II CTD:Spt5 complex
Compartment: nucleoplasm
Where:
  phospho-spt5: with phosphorylated residue
  CE:Pol II CTD:Spt5 complex = complex of RNMT (DDB_G0278479), RNGTT (DDB_G0289199), RNA polymerase II (phosphorylated):TFIIF complex, TFIIH, template DNA:30 nt transcript hybrid, phospho-spt5
PMID: 24354960
Leads to: step 4

Reaction 4: Capping complex formation
Reaction: nascent pre-mRNA transcript + DNA + CE:Pol II CTD:Spt5 complex -> Capping complex (initial)
Compartment: nucleoplasm
Where:
  Capping complex (initial) = complex of nascent pre-mRNA transcript, DNA, CE:Pol II CTD:Spt5 complex
PMID: 19729311, 24354960, 19941815, 22982363
Leads to: step 5

Reaction 5: Hydrolysis of the 5'-end of the nascent transcript by the capping enzyme
Reaction: Capping complex (initial) -> Pi + Capping complex (hydrolyzed)
Compartment: nucleoplasm
Enzyme or catalyst: Capping complex (initial), polynucleotide 5'-phosphatase activity (active unit: RNGTT (DDB_G0289199)) (EC 3.1.3.33)
Where:
  Capping complex (hydrolyzed) = complex of DNA, CE:Pol II CTD:Spt5 complex, Nascent pre-mRNA with hydrolysed 5'-end
PMID: 9512541
Leads to: step 6

Reaction 6: Formation of the CE:GMP intermediate complex
Reaction: GTP + Capping complex (hydrolyzed) -> Capping complex (intermediate) + GDP
Compartment: nucleoplasm
Enzyme or catalyst: Capping complex (hydrolyzed), mRNA guanylyltransferase activity (EC 2.7.7.50)
Where:
  Capping complex (intermediate) = complex of DNA, Nascent pre-mRNA with hydrolysed 5'-end, Covalent CE:GMP intermediate complex
  Covalent CE:GMP intermediate complex = complex of GMP, CE:Pol II CTD:Spt5 complex
  GMP = guanosine 5'-monophosphate(2-)
PMID: 9512541
Leads to: step 7

Reaction 7: Transfer of GMP from the capping enzyme GT site to 5'-end of mRNA
Reaction: Capping complex (intermediate) -> Capping complex (GpppN..)
Compartment: nucleoplasm
Enzyme or catalyst: Capping complex (intermediate), mRNA guanylyltransferase activity (EC 2.7.7.50)
Where:
  Capping complex (GpppN..) = complex of Nascent pre-mRNA with 5'-GMP associated with CE, DNA, CE:Pol II CTD:Spt5 complex
PMID: 9512541
Leads to: step 8

Reaction 8: Dissociation of transcript with 5'-GMP from GT
Reaction: Capping complex (GpppN..) -> Capping complex (with freed 5'- GMP)
Compartment: nucleoplasm
Where:
  Capping complex (with freed 5'- GMP) = complex of DNA, CE:Pol II CTD:Spt5 complex, Nascent pre-mRNA with 5'-GMP dissociated from CE
PMID: 9512541
Leads to: step 9

Reaction 9: Methylation of GMP-cap by RNA Methyltransferase
Reaction: SAM + Capping complex (with freed 5'- GMP) -> RNA Polymerase II (phosphorylated):TFIIF:capped pre-mRNA + SAH + mRNA capping factors + TFIIH + phospho-spt5
Compartment: nucleoplasm
Enzyme or catalyst: Capping complex (with freed 5'- GMP), mRNA 5'-cap (guanine-N7-)-methyltransferase activity (active unit: RNMT (DDB_G0278479)) (EC 2.1.1.56)
Where:
  SAM = S-adenosyl-L-methionine zwitterion
  RNA Polymerase II (phosphorylated):TFIIF:capped pre-mRNA = complex of RNA polymerase II (phosphorylated):TFIIF complex, capped pre-mRNA
  SAH = S-adenosyl-L-homocysteine zwitterion
  mRNA capping factors = complex of RNMT (DDB_G0278479), RNGTT (DDB_G0289199)
PMID: 9790902
Leads to: step 11

Reaction 10: Formation of cap binding complex (CBC)
Reaction: NCBP2 + NCBP1 -> Cap Binding Complex (CBC)
Compartment: nucleoplasm
Where:
  Cap Binding Complex (CBC) = complex of NCBP2, NCBP1
PMID: 18157150, 28297668, 15989964, 17499042
Leads to: step 11

Reaction 11: Recognition and binding of the mRNA cap by the cap-binding complex
Reaction: RNA Polymerase II (phosphorylated):TFIIF:capped pre-mRNA + Cap Binding Complex (CBC) -> capped pre-mRNA:CBC:RNA Pol II (phosphorylated) complex
Compartment: nucleoplasm
Where:
  capped pre-mRNA:CBC:RNA Pol II (phosphorylated) complex = complex of RNA Polymerase II (phosphorylated):TFIIF:capped pre-mRNA, Cap Binding Complex (CBC)
PMID: 24354960
Leads on, in another pathway, to: Recognition of AAUAAA sequence by CPSF (in Processing of Intronless Pre-mRNAs); Recruitment of U7 snRNP:ZFP100 complex to the Histone Pre-mRNA (in SLBP independent Processing of Histone Pre-mRNAs); Hypophosphorylation of RNA Pol II CTD by FCP1P protein (in Formation of the Early Elongation Complex); Binding of SLBP to Replication-Dependent Histone Pre-mRNA (in SLBP Dependent Processing of Replication-Dependent Histone Pre-mRNAs)

Genes (29): DDB_G0278479, DDB_G0289199, cdk7, cycH, gtf2f1, gtf2f2, gtf2h1, gtf2h2, gtf2h3, gtf2h4, gtf2h5, mnat1, ncbp1, ncbp2, polr2a, polr2b, polr2c, polr2d, polr2e, polr2f, polr2g, polr2h, polr2j, polr2k, polr2l, repB, repD, rpb9, spt5